Peptidoglycan biosynthesis in Blastococcus xanthinilyticus

Class: Cell wall biogenesis. Proteins placed by automatic annotation (unreviewed entries).

Member: D-alanine--D-alanine ligase (EC 6.3.2.4). Genes: ddl (BD833_111137, A0A5S5CQN0), ddl (BD833_10944, A0A5S5CTK7)
  2 D-alanine + ATP = D-alanyl-D-alanine + ADP + phosphate + H(+) [RHEA:11224]
Member: UDP-N-acetylmuramate dehydrogenase (EC 1.3.1.98). Genes: murB (BD833_10271, A0A5S5D2U8)
  UDP-N-acetyl-alpha-D-muramate + NADP(+) = UDP-N-acetyl-3-O-(1-carboxyvinyl)-alpha-D-glucosamine + NADPH + H(+) [RHEA:12248]
Member: glutamate racemase (EC 5.1.1.3). Genes: murI (BD833_11869, A0A5S5CQX9)
  L-glutamate = D-glutamate [RHEA:12813]
Member: UDP-N-acetylmuramoyl-L-alanine--D-glutamate ligase (EC 6.3.2.9). Genes: murD (BD833_10415, A0A5S5D0J3)
  UDP-N-acetyl-alpha-D-muramoyl-L-alanine + D-glutamate + ATP = UDP-N-acetyl-alpha-D-muramoyl-L-alanyl-D-glutamate + ADP + phosphate + H(+) [RHEA:16429]
Member: UDP-N-acetylglucosamine 1-carboxyvinyltransferase (EC 2.5.1.7). Genes: murA (BD833_11142, A0A5S5CPY5)
  phosphoenolpyruvate + UDP-N-acetyl-alpha-D-glucosamine = UDP-N-acetyl-3-O-(1-carboxyvinyl)-alpha-D-glucosamine + phosphate [RHEA:18681]
Member: UDP-N-acetylmuramate--L-alanine ligase (EC 6.3.2.8). Genes: murC (BD833_10412, A0A5S5D0Z9)
  UDP-N-acetyl-alpha-D-muramate + L-alanine + ATP = UDP-N-acetyl-alpha-D-muramoyl-L-alanine + ADP + phosphate + H(+) [RHEA:23372]
Member: UDP-N-acetylmuramoyl-L-alanyl-D-glutamate--2,6-diaminopimelate ligase (EC 6.3.2.13). Genes: murE (BD833_10418, A0A5S5CXK8)
  UDP-N-acetyl-alpha-D-muramoyl-L-alanyl-D-glutamate + meso-2,6-diaminopimelate + ATP = UDP-N-acetyl-alpha-D-muramoyl-L-alanyl-gamma-D-glutamyl-meso-2,6-diaminopimelate + ADP + phosphate + H(+) [RHEA:23676]
Member: UDP-N-acetylmuramoyl-tripeptide--D-alanyl-D-alanine ligase (EC 6.3.2.10). Genes: murF (BD833_10417, A0A5S5CYZ4)
  D-alanyl-D-alanine + UDP-N-acetyl-alpha-D-muramoyl-L-alanyl-gamma-D-glutamyl-meso-2,6-diaminopimelate + ATP = UDP-N-acetyl-alpha-D-muramoyl-L-alanyl-gamma-D-glutamyl-meso-2,6-diaminopimeloyl-D-alanyl-D-alanine + ADP + phosphate + H(+) [RHEA:28374]
Member: phospho-N-acetylmuramoyl-pentapeptide-transferase (EC 2.7.8.13). Genes: mraY (BD833_10416, A0A5S5CX68)
  UDP-N-acetyl-alpha-D-muramoyl-L-alanyl-gamma-D-glutamyl-meso-2,6-diaminopimeloyl-D-alanyl-D-alanine + di-trans,octa-cis-undecaprenyl phosphate = di-trans,octa-cis-undecaprenyl diphospho-N-acetyl-alpha-D-muramoyl-L-alanyl-D-glutamyl-meso-2,6-diaminopimeloyl-D-alanyl-D-alanine + UMP [RHEA:28386]
Member: undecaprenyldiphospho-muramoylpentapeptide beta-N-acetylglucosaminyltransferase (EC 2.4.1.227). Genes: murG (BD833_10413, A0A5S5CWX7)
  di-trans,octa-cis-undecaprenyl diphospho-N-acetyl-alpha-D-muramoyl-L-alanyl-D-glutamyl-meso-2,6-diaminopimeloyl-D-alanyl-D-alanine + UDP-N-acetyl-alpha-D-glucosamine = di-trans,octa-cis-undecaprenyl diphospho-[N-acetyl-alpha-D-glucosaminyl-(1->4)]-N-acetyl-alpha-D-muramoyl-L-alanyl-D-glutamyl-meso-2,6-diaminopimeloyl-D-alanyl-D-alanine + UDP + H(+) [RHEA:31227]
Other members. Genes: BD833_12222 (A0A5S5CQ58)
